Pathway: Tyrosine metabolism - Pseudarthrobacter phenanthrenivorans
KEGG pathway apn00350
Organism: Pseudarthrobacter phenanthrenivorans (Prokaryotes > Bacteria > Actinomycetota > Pseudarthrobacter)
Derived from the reference map by orthology, which does not show that the pathway is active here.
Class: Metabolism > Amino acid metabolism

## Reactions
* L-Tyrosine <=> 3-(4-Hydroxyphenyl)pyruvate. L-Tyrosine + 2-Oxoglutarate <=> 3-(4-Hydroxyphenyl)pyruvate + L-Glutamate (R00734, EC 2.6.1.1, 2.6.1.9). Catalysed by aspartate aminotransferase: Asphe3_14100, Asphe3_17060, Asphe3_28420; histidinol-phosphate aminotransferase: Asphe3_09970, Asphe3_14530, Asphe3_35460, Asphe3_38520; aspartate aminotransferase: Asphe3_29580.
* 2-Hydroxy-5-carboxymethylmuconate semialdehyde <=> 5-Carboxymethyl-2-hydroxymuconate. 2-Hydroxy-5-carboxymethylmuconate semialdehyde + NAD+ + H2O <=> 5-Carboxymethyl-2-hydroxymuconate + NADH + H+ (R04418, EC 1.1.1.312, 1.2.1.60). Catalysed by 5-carboxymethyl-2-hydroxymuconic-semialdehyde dehydrogenase: Asphe3_35000; 2-hydroxy-4-carboxymuconate semialdehyde hemiacetal dehydrogenase: Asphe3_42390.
* 2,5-Dihydroxybenzoate => Maleylpyruvate. 2,5-Dihydroxybenzoate + Oxygen <=> Maleylpyruvate (R02656, EC 1.13.11.4). Catalysed by gentisate 1,2-dioxygenase: Asphe3_39840.
* Maleylpyruvate <=> 3-Fumarylpyruvate (R03868, EC 5.2.1.4). Catalysed by maleylpyruvate isomerase: Asphe3_14820, Asphe3_35070, Asphe3_39820.
* 3-Fumarylpyruvate => Pyruvate + Fumarate. 3-Fumarylpyruvate + H2O <=> Fumarate + Pyruvate (R01085, EC 3.7.1.5). Catalysed by acylpyruvate hydrolase: Asphe3_39830.
* 4-Hydroxyphenylacetaldehyde => 4-Hydroxyphenylethanol. 4-Hydroxyphenylethanol + NAD+ <=> 4-Hydroxyphenylacetaldehyde + NADH + H+ (R04304, EC 1.1.1.90). Catalysed by aryl-alcohol dehydrogenase: Asphe3_39910.
* 2-Hydroxy-5-carboxymethylmuconate semialdehyde <=> 5-Carboxymethyl-2-hydroxymuconate. 2-Hydroxy-5-carboxymethylmuconate semialdehyde + NADP+ + H2O <=> 5-Carboxymethyl-2-hydroxymuconate + NADPH + H+ (R04419, EC 1.1.1.312). Catalysed by 2-hydroxy-4-carboxymuconate semialdehyde hemiacetal dehydrogenase: Asphe3_42390.
* 2-Hydroxyhepta-2,4-dienedioate => 2,4-Dihydroxyhept-2-enedioate. 2-Hydroxyhepta-2,4-dienedioate + H2O <=> 2,4-Dihydroxyhept-2-enedioate (R06897, EC 4.2.1.-). Catalysed by 2-oxo-hept-3-ene-1,7-dioate hydratase: Asphe3_35020.
* 2,4-Dihydroxyhept-2-enedioate => Succinate semialdehyde. Succinate semialdehyde + Pyruvate <=> 2,4-Dihydroxyhept-2-enedioate (R01647, EC 4.1.2.52). Catalysed by 4-hydroxy-2-oxoheptanedioate aldolase: Asphe3_10860, Asphe3_35030.
* Succinate semialdehyde => Succinate. Succinate semialdehyde + NAD+ + H2O <=> Succinate + NADH + H+ (R00713, EC 1.2.1.16). Catalysed by succinate-semialdehyde dehydrogenase / glutarate-semialdehyde dehydrogenase: Asphe3_01080, Asphe3_01570, Asphe3_09370, Asphe3_12340, Asphe3_34620.
* Succinate semialdehyde => Succinate. Succinate semialdehyde + NADP+ + H2O <=> Succinate + NADPH + H+ (R00714, EC 1.2.1.16, 1.2.1.79). Catalysed by succinate-semialdehyde dehydrogenase / glutarate-semialdehyde dehydrogenase: Asphe3_01080, Asphe3_01570, Asphe3_09370, Asphe3_12340, Asphe3_34620.
* 2-Oxohept-3-enedioate => 2,4-Dihydroxyhept-2-enedioate. 2-Oxohept-3-enedioate + H2O <=> 2,4-Dihydroxyhept-2-enedioate (R04132, EC 4.2.1.-). Catalysed by 2-oxo-hept-3-ene-1,7-dioate hydratase: Asphe3_35020.
* 3,4-Dihydroxyphenylethyleneglycol <=> 3,4-Dihydroxymandelaldehyde. 3,4-Dihydroxyphenylethyleneglycol + NAD+ <=> 3,4-Dihydroxymandelaldehyde + NADH + H+ (R04880, EC 1.1.1.1). Catalysed by alcohol dehydrogenase, propanol-preferring: Asphe3_20930, Asphe3_29180.
